# Sulfur Metabolism (SMP0423525)

Organism: Fusobacterium nucleatum subsp. vincentii 4_1_13
Category: Metabolite Pathway / Metabolic
Propagated by homology from SMP0000939

## Summary
The sulfur metabolism pathway starts in three possible ways. The first is the uptake of sulfate through an active transport reaction via a sulfate transport system containing an ATP-binding protein which hydrolyses ATP. Sulfate is converted by the sulfate adenylyltransferase enzymatic complex to adenosine phosphosulfate through the addition of adenine from a molecule of ATP, along with one phosphate group. Adenosine phosphosulfate is further converted to phoaphoadenosine phosphosulfate through an ATP hydrolysis and dehydrogenation reaction by the adenylyl-sulfate kinase. Phoaphoadenosine phosphosulfate is finally dehydrogenated and converted to sulfite by phosphoadenosine phosphosulfate reductase. This reaction requires magnesium, and adenosine 3',5'-diphosphate is the bi-product. A thioredoxin is also oxidized. Sulfite can also be produced from the dehydrogenation of cyanide along with the conversion of thiosulfate to thiocyanate by the thiosulfate sulfurtransferase enzymatic complex. Sulfite next undergoes a series of reactions that lead to the production of pyruvic acid, which is a precursor for pathways such as gluconeogenesis. The first reaction in this series is the conversion of sulfite to hydrogen sulfide through hygrogenation and the deoxygenation of sulfite to form a water molecule. The reaction is catalyzed by the sulfite reductase [NADPH] flavoprotein alpha and beta components. Siroheme, 4Fe-4S, flavin mononucleotide, and FAD function as cofactors or prosthetic groups. Hydrogen sulfide next undergoes dehydrogenation in a reversible reaction to form L-Cysteine and acetic acid, via the cysteine synthase complex and the coenzyme pyridoxal 5'-phosphate. L-Cysteine is dehydrogenated and converted to 2-aminoacrylic acid (a bronsted acid) and hydrogen sulfide(which may be reused) by a larger enzymatic complex composed of cysteine synthase A/B, protein malY, cystathionine-β-lyase, and tryptophanase, along with the coenzyme pyridoxal 5'-phosphate. 2-aminoacrylic acid isomerizes to 2-iminopropanoate, which along with a water molecule and a hydrogen ion is lastly converted to pyruvic acid and ammonium in a spontaneous fashion. The second possible initial starting point for sulfur metabolism is the import of taurine(an alternate sulfur source) into the cytoplasm via the taurine ABC transporter complex. Taurine, oxoglutaric acid, and oxygen are converted to sulfite by the alpha-ketoglutarate-dependent taurine dioxygenase. Carbon dioxide, succinic acid, and aminoacetaldehyde are bi-products of this reaction. Sulfite next enters pyruvic acid synthesis as already described. The third variant of sulfur metabolism starts with the import of an alkyl sulfate into the cytoplasm via an aliphatic sulfonate ABC transporter complex which hydrolyses ATP. The alkyl sulfate is dehydrogenated and along with oxygen is converted to sulfite and an aldehyde by the FMNH2-dependent alkanesulfonate monooxygenase enzyme. Water and flavin mononucleotide(which is used in a subsequent reaction as a prosthetic group) are also produced. Sulfite is next converted to pyruvic acid by the process already described.

## Reactions among these elements
1. 2-Aminoacrylic acid => 2-iminopropanoate
2. 2-iminopropanoate + Water + Hydrogen Ion => Ammonium + Pyruvic acid

## Compounds and other labels in the diagram
2-Aminoacrylic acid; 2-iminopropanoate; 4Fe-4S; Acetic acid; Adenosine 3',5'-diphosphate; Adenosine phosphosulfate; alkylsulfonate; Aminoacetaldehyde; Ammonium; an aldehyde; Cyanide; FAD; Flavin Mononucleotide; FMNH2; Hydrogen sulfide; L-Cysteine; Magnesium; NADP; NADPH; O-Acetylserine; oxidized thioredoxin ; Oxoglutaric acid; Phosphoadenosine phosphosulfate; Pyridoxal 5'-phosphate; Pyruvic acid; reduced thioredoxin; Siroheme; Succinic acid; Sulfate; Sulfite; Taurine; Thiocyanate; Thiosulfate